# A6KJG8
Organism: Rattus norvegicus (translated from human by orthology)
Identifier: A6KJG8

Regulation collected from pathway and interaction resources:
1. A0A0G2JSI8 regulates transcription of A6KJG8 [HTRIdb; PMID 20610535]
2. Binding partners, no direction known: A0A8I5ZM12 [Lit-BM-17, SPIKE; PMID 12445460, 20691033, 18256029]; A6KJG8 [HINT, HPRD; PMID 12445460, 12804766, 16004603]; Anxa11 [HINT, HPRD, Lit-BM-17, SPIKE; PMID 11883939, 12445460, 20691033, 18256029]; Pdcd6ip [BioGRID, HINT, Lit-BM-17; PMID 18256029, 16004603, 17174262, 19520058, 20691033]; Pef1 [HINT, HPRD; PMID 12445460, 12804766]